Pathway: Carbon fixation pathways in prokaryotes - Nocardioides rotundus
KEGG pathway nro00720
Organism: Nocardioides rotundus (Prokaryotes > Bacteria > Actinomycetota > Nocardioides)
Genes are placed on KEGG's reference pathway by orthology. The organism may not use every step.
Only part of this genome's gene assignments is listed here.
Class: Metabolism > Energy metabolism

## Reductive citrate cycle (Arnon-Buchanan cycle) (module M00173, partly present)
(1) Acetyl-CoA => Pyruvate. 2 Reduced ferredoxin + Acetyl-CoA + CO2 + 2 H+ <=> 2 Oxidized ferredoxin + Pyruvate + CoA (R01196, EC 1.2.7.11). Catalysed by 2-oxoglutarate/2-oxoacid ferredoxin oxidoreductase subunit alpha: K8W59_01780; 2-oxoglutarate/2-oxoacid ferredoxin oxidoreductase subunit beta: K8W59_01775.
(2) Pyruvate => Phosphoenolpyruvate. ATP + Pyruvate + H2O <=> AMP + Phosphoenolpyruvate + Orthophosphate (R00199, EC 2.7.9.2). Catalysed by pyruvate, water dikinase: ppsA (K8W59_10005). Alternatively: ATP + Pyruvate + Orthophosphate <=> AMP + Phosphoenolpyruvate + Diphosphate (R00206, EC 2.7.9.1). Catalysed by pyruvate, orthophosphate dikinase: ppdK (K8W59_10955), K8W59_19870.
(3) Phosphoenolpyruvate => Oxaloacetate. Reaction R00345.
  Alternative to steps 2-3: Pyruvate => Oxaloacetate. ATP + Pyruvate + HCO3- <=> ADP + Orthophosphate + Oxaloacetate (R00344, EC 6.4.1.1). Catalysed by pyruvate carboxylase: K8W59_12455.
(4) Oxaloacetate => (S)-Malate. (S)-Malate + NAD+ <=> Oxaloacetate + NADH + H+ (R00342, EC 1.1.1.37). Catalysed by malate dehydrogenase: K8W59_12660.
(5) (S)-Malate <=> Fumarate. (S)-Malate <=> Fumarate + H2O (R01082, EC 4.2.1.2). Catalysed by fumarate hydratase, class I: K8W59_03845; fumarate hydratase, class II: K8W59_03815.
(6) Fumarate <=> Succinate. Quinone + Succinate <=> Hydroquinone + Fumarate (R02164, EC 1.3.5.1). Catalysed by succinate dehydrogenase flavoprotein subunit: K8W59_12620; succinate dehydrogenase iron-sulfur subunit: K8W59_12625.
(7) Succinate => Succinyl-CoA. ATP + Succinate + CoA <=> ADP + Orthophosphate + Succinyl-CoA (R00405, EC 6.2.1.5). Catalysed by succinyl-CoA synthetase alpha subunit: sucD (K8W59_12710); succinyl-CoA synthetase beta subunit: sucC (K8W59_12715).
(8) Succinyl-CoA => 2-Oxoglutarate. 2 Reduced ferredoxin + Succinyl-CoA + CO2 + 2 H+ <=> 2 Oxidized ferredoxin + 2-Oxoglutarate + CoA (R01197, EC 1.2.7.11, 1.2.7.3). Catalysed by 2-oxoglutarate/2-oxoacid ferredoxin oxidoreductase subunit alpha: K8W59_01780; 2-oxoglutarate/2-oxoacid ferredoxin oxidoreductase subunit beta: K8W59_01775.
(9) 2-Oxoglutarate => Isocitrate. Isocitrate + NADP+ <=> 2-Oxoglutarate + CO2 + NADPH + H+ (R00267, EC 1.1.1.42). Catalysed by isocitrate dehydrogenase: K8W59_12650.
(10) Isocitrate => cis-Aconitate. Isocitrate <=> cis-Aconitate + H2O (R01900, EC 4.2.1.3). Catalysed by aconitate hydratase A / 2-methylisocitrate dehydratase: acnA (K8W59_09825).
(11) cis-Aconitate => Citrate. Citrate <=> cis-Aconitate + H2O (R01325, EC 4.2.1.3). Catalysed by aconitate hydratase A / 2-methylisocitrate dehydratase: acnA.
(12) Citrate => (3S)-Citryl-CoA. Reaction R01322.
(13) (3S)-Citryl-CoA => Oxaloacetate + Acetyl-CoA. Reaction R00354.

## Further reactions
  Acetyl-CoA => Malonyl-CoA. ATP + Acetyl-CoA + HCO3- <=> ADP + Orthophosphate + Malonyl-CoA (R00742, EC 6.4.1.2). Catalysed by acetyl-CoA carboxylase, biotin carboxylase subunit: K8W59_19860.
  (S)-Methylmalonyl-CoA => (R)-Methylmalonyl-CoA. (R)-Methylmalonyl-CoA <=> (S)-Methylmalonyl-CoA (R02765, EC 5.1.99.1). Catalysed by methylmalonyl-CoA/ethylmalonyl-CoA epimerase: mce (K8W59_11000).
  (R)-Methylmalonyl-CoA <=> Succinyl-CoA (R00833, EC 5.4.99.2). Catalysed by methylmalonyl-CoA mutase: scpA (K8W59_12605), K8W59_12610.
  L-Malyl-CoA <=> Acetyl-CoA + Glyoxylate (R00473, EC 4.1.3.24). Catalysed by malyl-CoA/(S)-citramalyl-CoA lyase: K8W59_01590.
  Propanoyl-CoA => L-erythro-3-Methylmalyl-CoA. Propanoyl-CoA + Glyoxylate <=> L-erythro-3-Methylmalyl-CoA (R00934, EC 4.1.3.24). Catalysed by malyl-CoA/(S)-citramalyl-CoA lyase: K8W59_01590.
  (3S)-Citramalyl-CoA <=> Acetyl-CoA + Pyruvate (R00237, EC 4.1.3.25). Catalysed by malyl-CoA/(S)-citramalyl-CoA lyase: K8W59_01590.
  Acetoacetyl-CoA => Acetyl-CoA. 2 Acetyl-CoA <=> CoA + Acetoacetyl-CoA (R00238, EC 2.3.1.9). Catalysed by acetyl-CoA C-acetyltransferase: K8W59_00730, K8W59_09700, K8W59_10995, K8W59_14535, K8W59_19810.
  Formate + Tetrahydrofolate => 10-Formyltetrahydrofolate. Tetrahydrofolate + Formate + ATP <=> ADP + Orthophosphate + 10-Formyltetrahydrofolate (R00943, EC 6.3.4.3). Catalysed by formate--tetrahydrofolate ligase: K8W59_17875.
  10-Formyltetrahydrofolate => 5,10-Methenyltetrahydrofolate. 5,10-Methenyltetrahydrofolate + H2O <=> 10-Formyltetrahydrofolate + H+ (R01655, EC 3.5.4.9). Catalysed by methylenetetrahydrofolate dehydrogenase (NADP+) / methenyltetrahydrofolate cyclohydrolase: K8W59_12670.
  5,10-Methenyltetrahydrofolate => 5,10-Methylenetetrahydrofolate. 5,10-Methylenetetrahydrofolate + NADP+ <=> 5,10-Methenyltetrahydrofolate + NADPH (R01220, EC 1.5.1.5). Catalysed by methylenetetrahydrofolate dehydrogenase (NADP+) / methenyltetrahydrofolate cyclohydrolase: K8W59_12670.
  5,10-Methylenetetrahydrofolate => 5-Methyltetrahydrofolate. 5-Methyltetrahydrofolate + NAD+ <=> 5,10-Methylenetetrahydrofolate + NADH + H+ (R07168, EC 1.5.1.54). Catalysed by methylenetetrahydrofolate reductase (NADH): K8W59_00265, metF (K8W59_05710).
  Acetate => Acetyl-CoA. ATP + Acetate + CoA <=> AMP + Diphosphate + Acetyl-CoA (R00235, EC 6.2.1.1). Catalysed by acetyl-CoA synthetase: K8W59_07055, acs (K8W59_17245).
